A KEGG organism pathway
Organism: Proteus sp. CD3 (Prokaryotes > Bacteria > Enterobacteria > Proteus)
Genes are placed on KEGG's reference pathway by orthology. The organism may not use every step.

## Interactions and regulation (reference wiring, genes placed by orthology)
Key: -> activation, -| inhibition, => induced expression, =| repressed expression, --- binding, -+- dissociation, ..> indirect effect, -/- lost interaction, ... state change.
UDPMurNAc(oyl-L-Ala-D-gamma-Glu-L-Lys-D-Ala-D-Ala) -| BTA34_08620 [ampR]
BTA34_04915 [ompF] -> beta-Lactam antibiotics
beta-Lactam antibiotics -| BTA34_16430 [mrcA]; BTA34_03700 [mrdA]; BTA34_11850 [ftsI]; the complex of BTA34_02340 [acrB] + BTA34_02345 [acrA] + BTA34_07440 [tolC]/BTA34_13580 [tolC]
beta-Lactam antibiotics -> BTA34_02235 [ampG]; oppB group (oppB, BTA34_06830 [oppA], BTA34_08860 [oppA], BTA34_08865 [oppA], BTA34_08850 [oppC], BTA34_08845 [oppD], BTA34_08840 [oppF]) (indirect effect)
oppB group -> BTA34_05510 [nagZ] (indirect effect)
BTA34_02235 [ampG] -> BTA34_05510 [nagZ] (indirect effect)
BTA34_05510 [nagZ] -| BTA34_08620 [ampR] (indirect effect)
BTA34_08625 [penP] -| beta-Lactam antibiotics

## Genes
BTA34_04915: porin [K09476]
BTA34_02235: muropeptide transporter AmpG [K08218]
BTA34_05510: beta-N-acetylhexosaminidase [K01207; EC 3.2.1.52]
BTA34_08620: LysR family transcriptional regulator [K17850]
BTA34_06830: oligopeptide ABC transporter substrate-binding protein OppA [K15580]
BTA34_08860: oligopeptide ABC transporter substrate-binding protein OppA [K15580]
BTA34_08865: oligopeptide ABC transporter substrate-binding protein OppA [K15580]
oppB (BTA34_08855): oligopeptide transporter permease [K15581]
BTA34_08850: peptide ABC transporter permease [K15582]
BTA34_08845: oligopeptide ABC transporter ATP-binding protein OppD [K15583]
BTA34_08840: oligopeptide ABC transporter ATP-binding protein OppF [K10823]
BTA34_08625: class A beta-lactamase [K17836; EC 3.5.2.6]
BTA34_00535: RNA ligase RtcB family protein [K18148]
BTA34_02345: efflux transporter periplasmic adaptor subunit [K03585]
BTA34_02340: multidrug efflux RND transporter permease [K18138]
BTA34_07440: transporter [K12340]
BTA34_13580: outer membrane channel protein TolC [K12340]
BTA34_16430: carboxypeptidase/penicillin-binding protein 1A [K05366; EC 2.4.99.28, 3.4.16.4]
BTA34_03700: penicillin-binding protein 2 [K05515; EC 3.4.16.4]
BTA34_11850: peptidoglycan glycosyltransferase FtsI [K03587; EC 3.4.16.4]

This pathway is beta-Lactam resistance - Proteus sp. CD3.
KEGG pathway prot01501
Class: Human Diseases > Drug resistance: antimicrobial
